Molybdopterin biosynthesis in Cylindrospermum stagnale PCC 7417

Genome GCF_000317535.1 (Cyanobacteriota); 10 of 12 orthologous groups present.

- ModA, ABC-type molybdate transport system, periplasmic component (COG0725): CYLST_RS00030 (WP_041232891.1, 291 aa), CYLST_RS22590 (WP_015210060.1, 265 aa)
- ModB, ABC-type molybdate transport system, permease component (COG4149): CYLST_RS22585 (WP_015210059.1, 601 aa)
- MoaA, GTP 3',8-cyclase MoaA (COG2896; EC 4.1.99.22): CYLST_RS03335 (WP_015206286.1, 328 aa)
  GTP + AH2 + S-adenosyl-L-methionine = (8S)-3',8-cyclo-7,8-dihydroguanosine 5'-triphosphate + 5'-deoxyadenosine + L-methionine + A + H(+)
- MoaC, Molybdenum cofactor biosynthesis enzyme MoaC (COG0315; EC 4.6.1.17): CYLST_RS15040 (WP_015208578.1, 169 aa)
  (8S)-3',8-cyclo-7,8-dihydroguanosine 5'-triphosphate = cyclic pyranopterin phosphate + diphosphate
- MoaE, Molybdopterin synthase catalytic subunit MoaE (COG0314; EC 2.8.1.12): CYLST_RS04110 (WP_015206445.1, 162 aa)
  2 [molybdopterin-synthase sulfur-carrier protein]-C-terminal-Gly-aminoethanethioate + cyclic pyranopterin phosphate + H2O = molybdopterin + 2 [molybdopterin-synthase sulfur-carrier protein]-C-terminal Gly-Gly + 2 H(+)
- MoaD, Molybdopterin synthase sulfur carrier subunit MoaD (COG1977; EC 2.8.1.12): CYLST_RS05985 (WP_015206807.1, 86 aa), CYLST_RS05995 (WP_015206809.1, 91 aa)
  2 [molybdopterin-synthase sulfur-carrier protein]-C-terminal-Gly-aminoethanethioate + cyclic pyranopterin phosphate + H2O = molybdopterin + 2 [molybdopterin-synthase sulfur-carrier protein]-C-terminal Gly-Gly + 2 H(+)
- MobA, Molybdopterin-guanine dinucleotide biosynthesis protein A (COG0746; EC 2.7.7.77): CYLST_RS18100 (WP_015209171.1, 198 aa)
  Mo-molybdopterin + GTP + H(+) = Mo-molybdopterin guanine dinucleotide + diphosphate
- ThiF, Molybdopterin biosynthesis adenylyltransferase (COG0476; EC 2.7.7.80): CYLST_RS02900 (WP_015206204.1, 390 aa), CYLST_RS25855 (WP_015210691.1, 262 aa), CYLST_RS31725 (WP_015186452.1, 475 aa), CYLST_RS31950 (WP_015186493.1, 284 aa)
  [molybdopterin-synthase sulfur-carrier protein]-C-terminal Gly-Gly + ATP + H(+) = [molybdopterin-synthase sulfur-carrier protein]-C-terminal Gly-Gly-AMP + diphosphate
- MoeA, Molybdopterin Mo-transferase (COG0303; EC 2.10.1.1): CYLST_RS29225 (WP_015211344.1, 411 aa)
  adenylyl-molybdopterin + molybdate = Mo-molybdopterin + AMP + H(+)
- MoaB, Molybdopterin adenylyltransferase MoaB/MogA (COG0521; EC 2.7.7.75): CYLST_RS23415 (WP_015210224.1, 194 aa)
  molybdopterin + ATP + H(+) = adenylyl-molybdopterin + diphosphate
Not found in this genome: ModC (COG4148), MobB (COG1763)
